Fatty acid beta-oxidation in Massilia glaciei

Class: Lipid metabolism. Proteins placed by automatic annotation (unreviewed entries).

Member: 3-hydroxyacyl-CoA dehydrogenase (EC 1.1.1.35). Genes: C7C56_020300 (A0A2U2HG93), C7C56_016270 (A0A2U2HI90)
  a (3S)-3-hydroxyacyl-CoA + NAD(+) = a 3-oxoacyl-CoA + NADH + H(+) [RHEA:22432]
Other members. Genes: C7C56_023250 (A0A2U2HEL8)
